Vitamins and Cofactor Biosynthesis in Thermobaculum terrenum ATCC BAA 798
Subsystem of EMBL GEMs Thermobaculum terrenum ATCC BAA 798, a genome-scale metabolic model of Thermobaculum terrenum ATCC BAA 798. It holds 6 reactions and 4 genes.
The model file names no subsystems; reactions are grouped by the subsystem or pathway that their identifiers have in BiGG, VMH, KEGG or MetaCyc, so a group may be only a fragment of its pathway.

reaction | equation | compartment | EC | gene rule | PMID
CPPPGOAN2: Oxygen Independent coproporphyrinogen-III oxidase | 2 S-Adenosyl-L-methionine + Coproporphyrinogen III + 2 Nicotinamide adenine dinucleotide phosphate - reduced + 2 Ferredoxin (oxidized form 4:2) => 2 CO2 + 2 5'-Deoxyadenosine + 2 H+ + 2 L-Methionine + 2 Nicotinamide adenine dinucleotide phosphate + Protoporphyrinogen IX + 2 Ferredoxin (reduced form 4:2) | cytosol | - | WP_083768827.1 | -
HMPK2: Hydroxymethylpyrimidine kinase (CTP) | 4-Amino-5-hydroxymethyl-2-methylpyrimidine + CTP => 4-Amino-2-methyl-5-phosphomethylpyrimidine + CDP + H+ | cytosol | - | WP_012874599.1 | -
HMPK3: Hydroxymethylpyrimidine kinase (UTP) | 4-Amino-5-hydroxymethyl-2-methylpyrimidine + UTP => 4-Amino-2-methyl-5-phosphomethylpyrimidine + H+ + UDP | cytosol | - | WP_012874599.1 | -
HMPK4: Hydroxymethylpyrimidine kinase (GTP) | 4-Amino-5-hydroxymethyl-2-methylpyrimidine + GTP => 4-Amino-2-methyl-5-phosphomethylpyrimidine + GDP + H+ | cytosol | - | WP_012874599.1 | -
MTHFR: 5,10-methylenetetrahydrofolate reductase (FADH2) | Flavin adenine dinucleotide reduced + H+ + 5,10-Methylenetetrahydrofolate => 5-Methyltetrahydrofolate + Flavin adenine dinucleotide oxidized | cytosol | 1.7.99.5 | WP_012875130.1 | -
PPNCL: Phosphopantothenate-cysteine ligase | D-4'-Phosphopantothenate + CTP + L-Cysteine => N-((R)-4-Phosphopantothenoyl)-L-cysteine + CDP + H+ + Phosphate | cytosol | 6.3.2.5 | WP_083768815.1 | -

Genes: WP_083768827.1, WP_012874599.1, WP_012875130.1, WP_083768815.1